Lipid metabolism > lipid degradation > phospholipase activities > phospholipase C activities > phospholipase C (nPLC)
Daucus carota, MapMan bin assignment (PLAZA 5.0)

Identifier: 5.7.2.3.1
Parent bin: Lipid metabolism > lipid degradation > phospholipase activities > phospholipase C activities

Genes assigned to this bin (4):
DCAR_007497, DCAR_016385, DCAR_005893, DCAR_015756
